Organism: Propioniferax innocua. Proteins placed by automatic annotation (unreviewed entries).

Sub-pathway: UDP from UMP (UMPK route)
Step 1 of 1: UMP kinase (EC 2.7.4.22). Genes: pyrH (FB460_2372, A0A542ZAE6)
  UMP + ATP = UDP + ADP [RHEA:24400]

Sub-pathway: CTP from UDP
Step 2 of 2: CTP synthase (glutamine hydrolyzing) (EC 6.3.4.2). Genes: pyrG (FB460_1368, A0A542ZB28)
  UTP + L-glutamine + ATP + H2O = CTP + L-glutamate + ADP + phosphate + 2 H(+) [RHEA:26426]
  UTP + NH4(+) + ATP = CTP + ADP + phosphate + 2 H(+) [RHEA:16597]
  L-glutamine + H2O = L-glutamate + NH4(+) [RHEA:15889]

Pathway: CTP biosynthesis via de novo pathway (pyrimidine metabolism) in Propioniferax innocua.
